# Coenzyme metabolism > iron-sulfur cluster assembly machinery > plastidial SUF system > assembly phase > SUF-BCD scaffold complex

Organism: Glycine max
Source: MapMan bin assignment (PLAZA 5.0)

Coenzyme metabolism > iron-sulfur cluster assembly machinery > plastidial SUF system > assembly phase > SUF-BCD scaffold complex > component SUF-B (2):
- LOC100779950 (UPF0051 protein ABCI8, chloroplastic)
- LOC100787857 (UPF0051 protein ABCI8, chloroplastic)

Coenzyme metabolism > iron-sulfur cluster assembly machinery > plastidial SUF system > assembly phase > SUF-BCD scaffold complex > component SUF-C (2):
LOC100798005, LOC100811883

Coenzyme metabolism > iron-sulfur cluster assembly machinery > plastidial SUF system > assembly phase > SUF-BCD scaffold complex > component SUF-D (2):
LOC100791104, Glyma.01G199500

Identifier: 7.11.1.1.1
Parent bin: Coenzyme metabolism > iron-sulfur cluster assembly machinery > plastidial SUF system > assembly phase
Child terms with annotated genes: Coenzyme metabolism > iron-sulfur cluster assembly machinery > plastidial SUF system > assembly phase > SUF-BCD scaffold complex > component SUF-B (2); Coenzyme metabolism > iron-sulfur cluster assembly machinery > plastidial SUF system > assembly phase > SUF-BCD scaffold complex > component SUF-C (2); Coenzyme metabolism > iron-sulfur cluster assembly machinery > plastidial SUF system > assembly phase > SUF-BCD scaffold complex > component SUF-D (2)
